Glycerophospholipid metabolism in Oxalicibacterium flavum

Class: Membrane lipid metabolism. Proteins placed by automatic annotation (unreviewed entries).

Member: glycerol-3-phosphate dehydrogenase [NAD(P)(+)] (EC 1.1.1.94); glycerol-3-phosphate dehydrogenase (NAD(+)) (EC 1.1.1.8). Genes: gpsA (GCM10007205_14650, A0A8J2UMN3)
  sn-glycerol 3-phosphate + NAD(+) = dihydroxyacetone phosphate + NADH + H(+) [RHEA:11092]
  sn-glycerol 3-phosphate + NADP(+) = dihydroxyacetone phosphate + NADPH + H(+) [RHEA:11096]
